A KEGG organism pathway
Organism: Xenorhabdus bovienii CS03 (Prokaryotes > Bacteria > Enterobacteria > Xenorhabdus)
The steps and any description are KEGG's general ones. This genome's genes are matched to them by orthology.

Interactions and regulation (reference wiring, genes placed by orthology):
* C18G peptide activates phoQ.
* phoQ activates phoP.
* phoP induces expression of pgbP, pbgP and pbgE.
* prtA inhibits LL-37.
* sapA binds sapB.
* sapD binds sapB.
* sapF binds sapC.
* nlpE activates cpxA.
* cpxA activates cpxR.
* cpxR induces expression of amiC/amiB, ycfS, dsbA and rotA.
* acrA/XBW1_3534 [acrA] binds acrB.
* The complex of acrA/XBW1_3534 [acrA] + acrB binds tolC.
* lpxA activates KDO2-lipid A.

Genes:
* phoQ (XBW1_2465): sensory histidine kinase in two-component regulatory system with PhoP, regulates gene expression at low [Mg+], senses Mg+ [K07637; EC 2.7.13.3]
* phoP (XBW1_2464): response regulator in two-component regulatory system with PhoQ, regulates gene expression at low [Mg+] (OmpR family) [K07660]
* pgbP (XBW1_3012): UDP-4-amino-4-deoxy-L-arabinose-oxoglutarate aminotransferase [K07806; EC 2.6.1.87]
* pbgP (XBW1_3011): putative sugar transferase with nucleotide-diphospho-sugar transferase domain [K10012; EC 2.4.2.53]
* pbgP (XBW1_3010): putative formyltransferase [K10011; EC 2.1.2.13, 1.1.1.305]
* pbgP (XBW1_3009): PbgP4 protein [K13014; EC 3.5.1.-]
* pbgE (XBW1_3008): 4-amino-4-deoxy-L-arabinose transferase (lipid A modification) [K07264; EC 2.4.2.43]
* pbgE (XBW1_3006): Inner membrane protein yfbW [K12962]
* pbgE (XBW1_3005): putative membrane protein [K12963]
* sapA (XBW1_2960): Peptide transport periplasmic protein sapA [K19226]
* sapB (XBW1_2961): Peptide transport system permease protein sapB [K19227]
* sapC (XBW1_2962): Peptide transport system permease protein sapC [K19228]
* sapD (XBW1_2963): Peptide transport system ATP-binding protein sapD [K19229]
* sapF (XBW1_2964): Peptide transport system ATP-binding protein sapF [K19230]
* prtA (XBW1_4194): Protease prtA [K01406; EC 3.4.24.40]
* nlpE (XBW1_4147): Outer membrane lipoprotein, involved in copper homeostasis and in adhesion [K06079]
* cpxA (XBW1_4659): sensory histidine kinase in two-component regulatory system with CpxR, regulates genes involved in folding/degrading periplasmic proteins, senses changes in the cell envelope [K07640; EC 2.7.13.3]
* cpxR (XBW1_4658): response regulator in two-component regulatory system with CpxA, regulates genes involved in folding/degrading periplasmic proteins (OmpR family) [K07662]
* amiC (XBW1_4204): N-acetylmuramoyl-L-alanine amidase AmiC [K01448; EC 3.5.1.28]
* amiB (XBW1_4464): N-acetylmuramoyl-L-alanine amidase AmiB [K01448; EC 3.5.1.28]
* ycfS (XBW1_2988): putative L,D-transpeptidase YcfS [K19236]
* dsbA (XBW1_0368): Thiol:disulfide interchange protein DsbA [K03673; EC 1.8.4.15]
* rotA (XBW1_0371): Peptidyl-prolyl cis-trans isomerase A [K03767; EC 5.2.1.8]
* acrA (XBW1_0919): Acriflavine resistance protein A [K03585]
* XBW1_3534: putative transport transmembrane protein [K03585]
* acrB (XBW1_0920): Acriflavine resistance protein B [K18138]
* acrB (XBW1_3535): acriflavine resistance protein [K18138]
* tolC (XBW1_0675): Outer membrane protein tolC [K12340]
* lpxA (XBW1_4160): Acyl-[acyl-carrier-protein]--UDP-N-acetylglucosamine O-acyltransferase [K00677; EC 2.3.1.129]

This pathway is Cationic antimicrobial peptide (CAMP) resistance - Xenorhabdus bovienii CS03.
KEGG pathway xbv01503
Class: Human Diseases > Drug resistance: antimicrobial
